Organism: Mus musculus
Category: Metabolite Pathway / Metabolic

## Reactions
1. Chitin => Chitobiose; catalysed by Chitotriosidase-1 (Chit1); EC 3.2.1.14; in Lysosome
2. Water + Chitobiose => 2 N-Acetyl-D-glucosamine; catalysed by Beta-hexosaminidase subunit beta (Hexb); EC 3.2.1.52; in Lysosome
3. N-Acetyl-D-glucosamine + Adenosine triphosphate <=> N-Acetyl-D-Glucosamine 6-Phosphate + Adenosine diphosphate; catalysed by N-acetyl-D-glucosamine kinase (Nagk); EC 2.7.1.59; in Cytoplasm
4. N-Acetyl-D-Glucosamine 6-Phosphate <=> N-Acetyl-glucosamine 1-phosphate; catalysed by Phosphoacetylglucosamine mutase (Pgm3); EC 5.4.2.3; in Cytoplasm
5. Uridine triphosphate + N-Acetyl-glucosamine 1-phosphate => Uridine diphosphate-N-acetylglucosamine + Pyrophosphate; catalysed by UDP-N-acetylhexosamine pyrophosphorylase-like protein 1 (Uap1l1); in Cytoplasm
6. Uridine diphosphate-N-acetylglucosamine + Water => N-Acetylmannosamine + Uridine 5'-diphosphate; catalysed by Bifunctional UDP-N-acetyl glucosamine 2-epimerase / N-acetylmannosamine kinase (Gne); in Cytoplasm
7. N-Acetylmannosamine + Water + Phosphoenolpyruvic acid => N-Acetylneuraminic acid + Phosphate; catalysed by Sialic acid synthase (Nans); in Cytoplasm
8. Transport: N-Acetylneuraminic acid [Cytosol] => N-Acetylneuraminic acid [Lysosome]; transporter: Solute carrier family 17 member 9 (Slc17a9)
9. N-Acetylneuraminic acid + Cytidine triphosphate <=> Pyrophosphate + Cytidine monophosphate N-acetylneuraminic acid; catalysed by N-acylneuraminate cytidylyltransferase (Cmas); EC 2.7.7.43; in Nucleus
10. N-Acetylneuraminic acid => Pyruvic acid + N-Acetylmannosamine; catalysed by N-acetylneuraminate lyase (Npl); EC 4.1.3.3; in Cytoplasm
11. N-Acetylmannosamine + Adenosine triphosphate => N-Acetyl-D-mannosamine 6-phosphate + Adenosine diphosphate; catalysed by Bifunctional UDP-N-acetyl glucosamine 2-epimerase / N-acetylmannosamine kinase (Gne); in Cytoplasm
12. N-Acetyl-D-mannosamine 6-phosphate + Water + Phosphoenolpyruvic acid <=> N-Acetylneuraminate 9-phosphate + Phosphate; catalysed by Sialic acid synthase (Nans); in Cytoplasm
13. N-Acetylneuraminate 9-phosphate + Water => N-Acetylneuraminic acid + Phosphate; catalysed by N-acylneuraminate-9-phosphatase (Nanp); EC 3.1.3.29; in Cytoplasm
14. N-Acetyl-D-Glucosamine 6-Phosphate + Water => Glucosamine 6-phosphate + Acetic acid; catalysed by N-acetylglucosamine-6-phosphate deacetylase (Amdhd2); EC 3.5.1.25; in Cytoplasm
15. Glucosamine 6-phosphate + Acetyl-CoA => N-Acetyl-D-Glucosamine 6-Phosphate + Coenzyme A; catalysed by Glucosamine 6-phosphate N-acetyltransferase (Gnpnat1); EC 2.3.1.4; in Cytoplasm
16. Glucosamine 6-phosphate + Water => Ammonia + Fructose 6-phosphate; catalysed by Glucosamine-6-phosphate isomerase 1 (Gnpda2); EC 3.5.99.6; in Cytoplasm
17. L-Glutamine + Fructose 6-phosphate => Glucosamine 6-phosphate + L-Glutamic acid; catalysed by Glutamine--fructose-6-phosphate aminotransferase (Gfpt2); EC 2.6.1.16; in Cytoplasm
18. N-Acetyl-D-glucosamine <=> N-Acetylmannosamine; catalysed by N-acylglucosamine 2-epimerase (Renbp); EC 5.1.3.8; in Cytoplasm
19. Chitin => N-Acetyl-D-glucosamine; catalysed by Chitotriosidase-1 (Chit1); EC 3.2.1.14; in Lysosome
20. D-Fructose + Adenosine triphosphate => Fructose 6-phosphate + Adenosine diphosphate; catalysed by Hexokinase-1 (Hk1); EC 2.7.1.1; in Mitochondrial Outer Membrane
21. Glucosamine + Adenosine triphosphate => Glucosamine 6-phosphate + Adenosine diphosphate; catalysed by Hexokinase-1 (Hk1); EC 2.7.1.1; in Mitochondrial Outer Membrane

## Proteins
Chitotriosidase-1 (Chit1, Q9D7Q1); Phosphoacetylglucosamine mutase (Pgm3, Q9CYR6); Bifunctional UDP-N-acetylglucosamine 2-epimerase/N-acetylmannosamine kinase (Gne, Q91WG8); Sialic acid synthase (Nans, Q99J77); Hexokinase-1 (Hk1, P17710); Beta-hexosaminidase subunit beta (Hexb, P20060); Glucosamine-6-phosphate isomerase 2 (Gnpda2, Q9CRC9); Glutamine--fructose-6-phosphate aminotransferase [isomerizing] 2 (Gfpt2, Q9Z2Z9); N-acetylglucosamine-6-phosphate deacetylase (Amdhd2, Q8JZV7); Glucosamine 6-phosphate N-acetyltransferase (Gnpnat1, Q9JK38); N-acetyl-D-glucosamine kinase (Nagk, Q9QZ08); N-acylneuraminate cytidylyltransferase (Cmas, Q99KK2); N-acetylneuraminate lyase (Npl, Q9DCJ9); N-acylneuraminate-9-phosphatase (Nanp, Q9CPT3); UDP-N-acetylhexosamine pyrophosphorylase-like protein 1 (Uap1l1, Q3TW96); N-acylglucosamine 2-epimerase (Renbp, P82343); Solute carrier family 17 member 9 (Slc17a9, Q8VCL5)

## Metabolites
Acetic acid; Acetyl-CoA; Adenosine diphosphate; Adenosine triphosphate; Ammonia; Chitin; Chitobiose; Coenzyme A; Cytidine monophosphate N-acetylneuraminic acid; Cytidine triphosphate; D-Fructose; Fructose 6-phosphate; Glucosamine; Glucosamine 6-phosphate; L-Glutamic acid; L-Glutamine; N-Acetyl-D-Glucosamine 6-Phosphate; N-Acetyl-D-glucosamine; N-Acetyl-D-mannosamine 6-phosphate; N-Acetyl-glucosamine 1-phosphate; N-Acetylmannosamine; N-Acetylneuraminate 9-phosphate; N-Acetylneuraminic acid; Phosphate; Phosphoenolpyruvic acid; Pyrophosphate; Pyruvic acid; Uridine 5'-diphosphate; Uridine diphosphate-N-acetylglucosamine; Uridine triphosphate; Water

## Summary
Amino sugars are sugar molecules containing an amine group. They make up many polysaccharides including, glycosaminoglycans or mucopolysaccharides.

## References
PMID 16005164, PMID 15923370, PMID 16141072, PMID 7959736, PMID 1379046, PMID 7833835, PMID 10824116, PMID 15489334, PMID 21183079, PMID 10777580, PMID 10481053, PMID 10862010

Pathway: Amino Sugar Metabolism (SMP0063580, PW064551)